KEGG_14-3-3_PROTEIN_EPSILON
Populus trichocarpa, PlantGSEA

14-3-3 protein epsilon

Genes (3):
Potri.004G101700 Potri.017G113300 Potri.T147900
